Carbon fixation in photosynthetic organisms - Marinobacter nauticus ATCC 49840
KEGG pathway mhc00710
Organism: Marinobacter nauticus ATCC 49840 (Prokaryotes > Bacteria > other Gammaproteobacteria > Marinobacter)
Derived from the reference map by orthology, which does not show that the pathway is active here.
Class: Metabolism > Energy metabolism

## Reductive pentose phosphate cycle (Calvin cycle) (module M00165, partly present)
1. CO2 + D-Ribulose 1,5-bisphosphate => 3-Phospho-D-glycerate. Reaction R00024. No gene is listed for this step.
2. 3-Phospho-D-glycerate => 3-Phospho-D-glyceroyl phosphate. ATP + 3-Phospho-D-glycerate <=> ADP + 3-Phospho-D-glyceroyl phosphate (R01512, EC 2.7.2.3). Catalysed by phosphoglycerate kinase: pgk (MARHY2977).
3. 3-Phospho-D-glyceroyl phosphate => D-Glyceraldehyde 3-phosphate. D-Glyceraldehyde 3-phosphate + Orthophosphate + NAD+ <=> 3-Phospho-D-glyceroyl phosphate + NADH + H+ (R01061, EC 1.2.1.12). Catalysed by glyceraldehyde 3-phosphate dehydrogenase (phosphorylating): gap (MARHY1373).
4. D-Glyceraldehyde 3-phosphate <=> Glycerone phosphate (R01015, EC 5.3.1.1). Catalysed by triosephosphate isomerase (TIM): tpiA (MARHY3195).
5. D-Glyceraldehyde 3-phosphate + Glycerone phosphate => D-Fructose 1,6-bisphosphate. D-Fructose 1,6-bisphosphate <=> Glycerone phosphate + D-Glyceraldehyde 3-phosphate (R01068, EC 4.1.2.13). Catalysed by fructose-bisphosphate aldolase, class I: MARHY2220; fructose-bisphosphate aldolase, class II: fda (MARHY2976).
6. D-Fructose 1,6-bisphosphate => D-Fructose 6-phosphate. Reaction R00762. No gene is listed for this step.
7. D-Fructose 6-phosphate + D-Glyceraldehyde 3-phosphate <=> D-Erythrose 4-phosphate + D-Xylulose 5-phosphate (R01067, EC 2.2.1.1). Catalysed by transketolase: tktA (MARHY2979).
8. D-Erythrose 4-phosphate + Glycerone phosphate => Sedoheptulose 1,7-bisphosphate. Sedoheptulose 1,7-bisphosphate <=> Glycerone phosphate + D-Erythrose 4-phosphate (R01829, EC 4.1.2.13). Catalysed by fructose-bisphosphate aldolase, class I: MARHY2220; fructose-bisphosphate aldolase, class II: fda.
9. From the product of step 7: D-Erythrose 4-phosphate + D-Fructose 6-phosphate => Sedoheptulose 7-phosphate + D-Glyceraldehyde 3-phosphate. Sedoheptulose 7-phosphate + D-Glyceraldehyde 3-phosphate <=> D-Erythrose 4-phosphate + D-Fructose 6-phosphate (R08575, EC 2.2.1.2). Catalysed by transaldolase: talB (MARHY1386).
10. From the product of step 8: Sedoheptulose 1,7-bisphosphate => Sedoheptulose 7-phosphate. Reaction R01845. No gene is listed for this step.
11. Sedoheptulose 7-phosphate + D-Glyceraldehyde 3-phosphate <=> D-Ribose 5-phosphate + D-Xylulose 5-phosphate (R01641, EC 2.2.1.1). Catalysed by transketolase: tktA.
12. D-Ribose 5-phosphate <=> D-Ribulose 5-phosphate (R01056, EC 5.3.1.6). Catalysed by ribose 5-phosphate isomerase A: rpiA (MARHY3318).
13. From the product of step 11: D-Xylulose 5-phosphate => D-Ribulose 5-phosphate. D-Ribulose 5-phosphate <=> D-Xylulose 5-phosphate (R01529, EC 5.1.3.1). Catalysed by ribulose-phosphate 3-epimerase: rpe (MARHY3414).
14. D-Ribulose 5-phosphate => D-Ribulose 1,5-bisphosphate. ATP + D-Ribulose 5-phosphate <=> ADP + D-Ribulose 1,5-bisphosphate (R01523, EC 2.7.1.19). Catalysed by phosphoribulokinase: prkB (MARHY3454).

## C4-dicarboxylic acid cycle, phosphoenolpyruvate carboxykinase type (module M00170, partly present)
1. Phosphoenolpyruvate => Oxaloacetate. Orthophosphate + Oxaloacetate <=> H2O + Phosphoenolpyruvate + CO2 (R00345, EC 4.1.1.31). Catalysed by phosphoenolpyruvate carboxylase: ppc (MARHY0994).
2. Oxaloacetate <=> L-Aspartate. Reaction R00355. No gene is listed for this step.
3. L-Aspartate <=> Oxaloacetate. Reaction R00355. No gene is listed for this step.
4. Oxaloacetate => Phosphoenolpyruvate. ATP + Oxaloacetate <=> ADP + Phosphoenolpyruvate + CO2 (R00341, EC 4.1.1.49). Catalysed by phosphoenolpyruvate carboxykinase (ATP): pck (MARHY3658).

## Further reactions
(S)-Malate <=> Pyruvate + CO2. (S)-Malate + NADP+ <=> Pyruvate + CO2 + NADPH + H+ (R00216, EC 1.1.1.40). Catalysed by malate dehydrogenase (oxaloacetate-decarboxylating)(NADP+): MARHY0695.
